Glycerolipid metabolism in Microbacterium chocolatum SIT 101
Subsystem of EMBL GEMs Microbacterium chocolatum SIT 101, a genome-scale metabolic model of Microbacterium chocolatum SIT 101. It holds 3 reactions and 5 genes.
The model file names no subsystems; reactions are grouped by the subsystem or pathway that their identifiers have in BiGG, VMH, KEGG or MetaCyc, so a group may be only a fragment of its pathway.

1. Alcohol dehydrogenase  glycerol  NADP (ALCD19y), EC 1.1.1.72
   D-Glyceraldehyde + H+ + NADPH -> Glycerol + NADP+  (cytosol)
   Genes: WP_053547617.1 or WP_064319204.1

2. Dihydroxyacetone kinase (DHAK), EC 2.7.1.29
   ATP + Dihydroxyacetone -> ADP + Dihydroxyacetone phosphate + H+  (cytosol)
   Genes: WP_053548937.1

3. D-Glyceraldehyde dehydrogenase (GLYALDDr), EC 1.2.1.3
   D-Glyceraldehyde + H2O + NAD+ -> (R)-Glycerate + 2 H+ + NADH  (cytosol)
   Genes: exaC [WP_053546732_1] or WP_053549002.1